One subsystem of KBase model GCF_000981505.1, a genome-scale metabolic model of Candidatus Methylopumilus planktonicus: 9 reactions and 4 genes.
The model file names no subsystems; reactions are grouped by the subsystem or pathway that their identifiers have in BiGG, VMH, KEGG or MetaCyc, so a group may be only a fragment of its pathway.

1. D-ribulose 5-phosphate formate-lyase (L-3,4-dihydroxybutan-2-one 4-phosphate-forming), EC 4.1.99.12
   D-Ribulose5-phosphate -> Formate + H+ + 3-4-dihydroxy-2-butanone4-phosphate  (cytosol)
   Genes: BN1208_RS01970

2. 5-amino-6-(D-ribitylamino)uracil butanedionetransferase, EC 2.5.1.78
   4--1-D-Ribitylamino-5-aminouracil + 3-4-dihydroxy-2-butanone4-phosphate <-> 2 H2O + Phosphate + H+ + 6-7-Dimethyl-8--1-D-ribityllumazine  (cytosol)
   Genes: BN1208_RS01545

3. 6,7-Dimethyl-8-(1-D-ribityl)lumazine:6,7-dimethyl-8-(1-D-ribityl)lumazine 2,3-butanediyltransferase, EC 2.5.1.9
   H+ + 2 6-7-Dimethyl-8--1-D-ribityllumazine -> Riboflavin + 4--1-D-Ribitylamino-5-aminouracil  (cytosol)

4. ATP:riboflavin 5'-phosphotransferase, EC 2.7.1.26
   ATP + Riboflavin <-> ADP + FMN + H+  (cytosol)
   Genes: BN1208_RS01665

5. ATP:FMN adenylyltransferase, EC 2.7.7.2
   ATP + FMN -> PPi + FAD  (cytosol)
   Genes: BN1208_RS01665

6. GTP 7,8-8,9-dihydrolase (diphosphate-forming), EC 3.5.4.25
   3 H2O + GTP -> PPi + Formate + 3 H+ + 2,5-Diamino-6-(5'-phosphoribosylamino)-4-pyrimidineone  (cytosol)
   Genes: BN1208_RS01970

7. 2,5-Diamino-6-hydroxy-4-(5-phosphoribosylamino)-pyrimidine 2-aminohydrolase, EC 3.5.4.26
   H2O + H+ + 2,5-Diamino-6-(5'-phosphoribosylamino)-4-pyrimidineone -> NH3 + 5-Amino-6--5-phosphoribosylaminouracil  (cytosol)
   Genes: BN1208_RS03110

8. 5-amino-6-(5-phosphoribitylamino)uracil:NADP+ 1'-oxidoreductase, EC 1.1.1.193
   NADP + 5-Amino-6--5-phosphoribitylaminouracil <-> NADPH + H+ + 5-Amino-6--5-phosphoribosylaminouracil  (cytosol)
   Genes: BN1208_RS03110

9. pyrimidine phosphatase, EC 3.1.3.-, 3.1.3.104
   H2O + 5-Amino-6--5-phosphoribitylaminouracil -> Phosphate + 4--1-D-Ribitylamino-5-aminouracil  (cytosol)

Subsystem: Riboflavin metabolism